Propanoyl-CoA degradation in Gopherus agassizii

Class: Metabolic intermediate metabolism. Proteins placed by automatic annotation (unreviewed entries).

Sub-pathway: succinyl-CoA from propanoyl-CoA
Step 1 of 3: propionyl-CoA carboxylase (EC 6.4.1.3). Genes: ENSGAGG00000010472.1 (A0A452HIN1)
  propanoyl-CoA + hydrogencarbonate + ATP = (S)-methylmalonyl-CoA + ADP + phosphate + H(+) [RHEA:23720]
  butanoyl-CoA + hydrogencarbonate + ATP = (2S)-ethylmalonyl-CoA + ADP + phosphate + H(+) [RHEA:59520]
